Organism: Solanum lycopersicum
Source: MapMan bin assignment (PLAZA 5.0)

Genes assigned to this bin (1):
- LOC101243872 (ERAD-associated E3 ubiquitin-protein ligase component HRD3A)

MapMan bin: Protein homeostasis > ubiquitin-proteasome system > membrane-associated protein degradation > ER-associated protein degradation (ERAD) > HRD1 E3 ubiquitin ligase complex > adaptor protein component HRD3
Identifier: 19.2.4.2.1.3
Parent bin: Protein homeostasis > ubiquitin-proteasome system > membrane-associated protein degradation > ER-associated protein degradation (ERAD) > HRD1 E3 ubiquitin ligase complex
